MapMan bin: Cell cycle organisation > DNA replication > elongation > DNA polymerase alpha complex > primase component POLA3
Species: Actinidia chinensis
Database: MapMan bin assignment (PLAZA 5.0)
Identifier: 13.2.3.1.3
Parent bin: Cell cycle organisation > DNA replication > elongation > DNA polymerase alpha complex

Genes assigned to this bin (1):
- Actinidia09628
